Pathway: Carbon fixation in photosynthetic organisms - Planococcus glaciei
KEGG pathway pgq00710
Organism: Planococcus glaciei (Prokaryotes > Bacteria > Bacilli > Planococcus)
Genes are placed on KEGG's reference pathway by orthology. The organism may not use every step.
Class: Metabolism > Energy metabolism

Reactions
- 3-Phospho-D-glycerate => 3-Phospho-D-glyceroyl phosphate. ATP + 3-Phospho-D-glycerate <=> ADP + 3-Phospho-D-glyceroyl phosphate (R01512, EC 2.7.2.3). Catalysed by phosphoglycerate kinase: FK545_13770.
- 3-Phospho-D-glyceroyl phosphate => D-Glyceraldehyde 3-phosphate. D-Glyceraldehyde 3-phosphate + Orthophosphate + NAD+ <=> 3-Phospho-D-glyceroyl phosphate + NADH + H+ (R01061, EC 1.2.1.12, 1.2.1.59). Catalysed by glyceraldehyde 3-phosphate dehydrogenase (phosphorylating): gap (FK545_13765); glyceraldehyde-3-phosphate dehydrogenase (NAD(P)+) (phosphorylating): FK545_15000.
- 3-Phospho-D-glyceroyl phosphate => D-Glyceraldehyde 3-phosphate. D-Glyceraldehyde 3-phosphate + Orthophosphate + NADP+ <=> 3-Phospho-D-glyceroyl phosphate + NADPH + H+ (R01063, EC 1.2.1.59). Catalysed by glyceraldehyde-3-phosphate dehydrogenase (NAD(P)+) (phosphorylating): FK545_15000.
- D-Glyceraldehyde 3-phosphate + Glycerone phosphate => D-Fructose 1,6-bisphosphate. D-Fructose 1,6-bisphosphate <=> Glycerone phosphate + D-Glyceraldehyde 3-phosphate (R01068, EC 4.1.2.13). Catalysed by fructose-bisphosphate aldolase, class I: FK545_12125; fructose-bisphosphate aldolase, class II: FK545_03300.
- D-Erythrose 4-phosphate + Glycerone phosphate => Sedoheptulose 1,7-bisphosphate. Sedoheptulose 1,7-bisphosphate <=> Glycerone phosphate + D-Erythrose 4-phosphate (R01829, EC 4.1.2.13). Catalysed by fructose-bisphosphate aldolase, class I: FK545_12125; fructose-bisphosphate aldolase, class II: FK545_03300.
- D-Ribose 5-phosphate <=> D-Ribulose 5-phosphate (R01056, EC 5.3.1.6). Catalysed by ribose 5-phosphate isomerase B: rpiB (FK545_03245).
- D-Xylulose 5-phosphate => D-Ribulose 5-phosphate. D-Ribulose 5-phosphate <=> D-Xylulose 5-phosphate (R01529, EC 5.1.3.1). Catalysed by ribulose-phosphate 3-epimerase: FK545_00360.
- Oxaloacetate => (S)-Malate. (S)-Malate + NAD+ <=> Oxaloacetate + NADH + H+ (R00342, EC 1.1.1.37). Catalysed by malate dehydrogenase: mdh (FK545_14950).
